Organism: Onychorhynchus coronatus. Proteins placed by automatic annotation (unreviewed entries).

Member: carnitine O-palmitoyltransferase (EC 2.3.1.21). Genes: Cpt1a (ONYCOR_R10045, A0A7K5ZX02), Cpt1b (ONYCOR_R05507, A0A7K6AAX9)
  (R)-carnitine + hexadecanoyl-CoA = O-hexadecanoyl-(R)-carnitine + CoA [RHEA:12661]
Member: carnitine O-palmitoyltransferase (EC 2.3.1.21); carnitine O-octanoyltransferase (EC 2.3.1.137). Genes: Cpt2_0 (ONYCOR_R00611, A0A7K5ZIU9)
  (R)-carnitine + hexadecanoyl-CoA = O-hexadecanoyl-(R)-carnitine + CoA [RHEA:12661]
  octanoyl-CoA + (R)-carnitine = O-octanoyl-(R)-carnitine + CoA [RHEA:17177]
  4,8-dimethylnonanoyl-CoA + (R)-carnitine = O-4,8-dimethylnonanoyl-(R)-carnitine + CoA [RHEA:44860]
  tetradecanoyl-CoA + (R)-carnitine = O-tetradecanoyl-(R)-carnitine + CoA [RHEA:44832]
  dodecanoyl-CoA + (R)-carnitine = O-dodecanoyl-R-carnitine + CoA [RHEA:40279]
  decanoyl-CoA + (R)-carnitine = O-decanoyl-(R)-carnitine + CoA [RHEA:44828]
  (R)-carnitine + octadecanoyl-CoA = O-octadecanoyl-(R)-carnitine + CoA [RHEA:44840]
  eicosanoyl-CoA + (R)-carnitine = O-eicosanoyl-(R)-carnitine + CoA [RHEA:44844]
  (5Z)-tetradecenoyl-CoA + (R)-carnitine = O-(5Z)-tetradecenoyl-(R)-carnitine + CoA [RHEA:44852]
  (R)-carnitine + (9Z)-octadecenoyl-CoA = O-(9Z)-octadecenoyl-(R)-carnitine + CoA [RHEA:44856]
  (9Z)-tetradecenoyl-CoA + (R)-carnitine = O-(9Z)-tetradecenoyl-(R)-carnitine + CoA [RHEA:44848]
Member: enoyl-CoA hydratase (EC 4.2.1.17); long-chain-3-hydroxyacyl-CoA dehydrogenase (EC 1.1.1.211). Genes: Hadha (ONYCOR_R04298, A0A7K6ACH4)
  a (3S)-3-hydroxyacyl-CoA = a (2E)-enoyl-CoA + H2O [RHEA:16105]
  a 4-saturated-(3S)-3-hydroxyacyl-CoA = a (3E)-enoyl-CoA + H2O [RHEA:20724]
  (3S)-hydroxyhexadecanoyl-CoA + NAD(+) = 3-oxohexadecanoyl-CoA + NADH + H(+) [RHEA:31159]
  (3S)-hydroxydecanoyl-CoA + NAD(+) = 3-oxodecanoyl-CoA + NADH + H(+) [RHEA:31187]
  (3S)-hydroxyoctanoyl-CoA + NAD(+) = 3-oxooctanoyl-CoA + NADH + H(+) [RHEA:31195]
  (3S)-hydroxyhexadecanoyl-CoA = (2E)-hexadecenoyl-CoA + H2O [RHEA:31163]
  (3S)-hydroxytetradecanoyl-CoA + NAD(+) = 3-oxotetradecanoyl-CoA + NADH + H(+) [RHEA:31167]
  (3S)-3-hydroxydodecanoyl-CoA + NAD(+) = 3-oxododecanoyl-CoA + NADH + H(+) [RHEA:31179]
  (3S)-3-hydroxydodecanoyl-CoA = (2E)-dodecenoyl-CoA + H2O [RHEA:31075]
  (3S)-hydroxyoctanoyl-CoA = (2E)-octenoyl-CoA + H2O [RHEA:31199]
  1'-[1,2-di-(9Z,12Z-octadecadienoyl)-sn-glycero-3-phospho]-3'-[1-(9Z,12Z-octadecadienoyl)-sn-glycero-3-phospho]-glycerol + (9Z)-octadecenoyl-CoA = 1'-[1,2-di-(9Z,12Z-octadecadienoyl)-sn-glycero-3-phospho]-3'-[1-(9Z,12Z-octadecadienoyl)-2-(9Z-octadecenoyl)-sn-glycero-3-phospho]-glycerol + CoA [RHEA:43676]
  a long-chain (3S)-3-hydroxy fatty acyl-CoA + NAD(+) = a long-chain 3-oxo-fatty acyl-CoA + NADH + H(+) [RHEA:52656]
  1'-[1,2-di-(9Z,12Z-octadecadienoyl)-sn-glycero-3-phospho]-3'-[1-(9Z,12Z-octadecadienoyl)-sn-glycero-3-phospho]-glycerol + hexadecanoyl-CoA = 1'-[1,2-di-(9Z,12Z-octadecadienoyl)-sn-glycero-3-phospho]-3'-[1-(9Z,12Z-octadecadienoyl)-2-hexadecanoyl-sn-glycero-3-phospho]-glycerol + CoA [RHEA:43680]
  1'-[1,2-di-(9Z,12Z-octadecadienoyl)-sn-glycero-3-phospho]-3'-[1-(9Z,12Z-octadecadienoyl)-sn-glycero-3-phospho]-glycerol + (9Z,12Z)-octadecadienoyl-CoA = 1',3'-bis-[1,2-di-(9Z,12Z-octadecadienoyl)-sn-glycero-3-phospho]-glycerol + CoA [RHEA:43672]
Member: carnitine O-octanoyltransferase (EC 2.3.1.137). Genes: Crot (ONYCOR_R06805, A0A7K5ZRB5)
  octanoyl-CoA + (R)-carnitine = O-octanoyl-(R)-carnitine + CoA [RHEA:17177]
  4,8-dimethylnonanoyl-CoA + (R)-carnitine = O-4,8-dimethylnonanoyl-(R)-carnitine + CoA [RHEA:44860]
Other members. Genes: Hsd17b4 (ONYCOR_R13467, A0A7K6A1P1)

Pathway: fatty acid beta-oxidation (lipid metabolism) in Onychorhynchus coronatus.
